Aromatic Acid Breakdown in Methylobacterium phyllostachyos BL47
Subsystem of EMBL GEMs Methylobacterium phyllostachyos BL47, a genome-scale metabolic model of Methylobacterium phyllostachyos BL47. It holds 3 reactions and 5 genes.
The model file names no subsystems; reactions are grouped by the subsystem or pathway that their identifiers have in BiGG, VMH, KEGG or MetaCyc, so a group may be only a fragment of its pathway.

- H+ [periplasm] + 3 Hydroxyphenylacetic acid [periplasm] -> H+ [cytosol] + 3 Hydroxyphenylacetic acid [cytosol]. HPA permease, encoded by WP_091715950.1 or WP_091719653.1 or WP_091719770.1.
- H+ + NADH + O2 + 3 Hydroxyphenylacetic acid -> H2O + NAD+ + 3-4-Dihydroxyphenylacetate in the cytosol. HPA monooxygenase (EC 1.14.14.9), no gene assigned.
- Phenylacetic acid [extracellular space] <-> Phenylacetic acid [periplasm]. Phenylacetic acid transport via outer membrane porin, encoded by WP_091715541.1 or WP_091720379.1.